N-acetylmuramate degradation in Streptomyces colonosanans

Class: Amino-sugar metabolism. Proteins placed by automatic annotation (unreviewed entries).

Member: N-acetylmuramic acid 6-phosphate etherase (EC 4.2.1.126). Genes: murQ (BIV24_29760, A0A1S2NTM0)
  N-acetyl-D-muramate 6-phosphate + H2O = N-acetyl-D-glucosamine 6-phosphate + (R)-lactate [RHEA:26410]
